# Nutrient uptake > phosphorus assimilation > phosphate signalling > transcription factor (PHR1)

Organism: Citrus clementina
Source: MapMan bin assignment (PLAZA 5.0)

Genes assigned to this bin (2):
- LOC18049130 (protein PHOSPHATE STARVATION RESPONSE 1)
- LOC18033520 (protein PHR1-LIKE 1)

Identifier: 25.3.1.1
Parent bin: Nutrient uptake > phosphorus assimilation > phosphate signalling
